Organism: Trifolium pratense
Source: MapMan bin assignment (PLAZA 5.0)

Genes assigned to this bin (1):
- TPR.G24010

MapMan bin: Cell cycle organisation > organellar DNA replication > genome stability maintenance > regulatory factor (MSH1)
Identifier: 13.5.8.5
Parent bin: Cell cycle organisation > organellar DNA replication > genome stability maintenance
